One subsystem of AGORA2 Actinomyces sp HPA0247, a genome-scale metabolic model of Actinomyces sp HPA0247, version 2.01: 9 reactions and 11 genes.

reaction | equation | compartment | EC | gene rule | PMID
5aizc decarboxylase | 5-amino-1-(5-phospho-D-ribosyl)imidazole-4-carboxylate + proton -> 5-amino-1-(5-phospho-D-ribosyl)imidazole + Carbon dioxide | cytosol | 4.1.1.21 | (HMPREF1478_RS00575 and HMPREF1478_RS00570) or HMPREF1478_RS00575 or HMPREF1478_RS00570 | -
Adenosine Deaminase | Adenosine + Water + proton -> Inosine + Ammonium | cytosol | 3.5.4.4 | HMPREF1478_RS07930 or HMPREF1478_RS05995 | -
Purine-Nucleoside Phosphorylase (Inosine) | Inosine + hydrogenphosphate <-> Hypoxanthine + alpha-D-Ribose 1-phosphate | cytosol | 2.4.2.1, 2.4.2.15 | HMPREF1478_RS01165 or HMPREF1478_RS06355 | -
Purine-Nucleoside Phosphorylase (Deoxyinosine) | Deoxyinosine + hydrogenphosphate <-> 2-Deoxy-D-ribose 1-phosphate + Hypoxanthine | cytosol | 2.4.2.1, 2.4.2.4 | HMPREF1478_RS06355 or HMPREF1478_RS01165 | -
Purine-Nucleoside Phosphorylase (Deoxyadenosine) | 2-deoxyadenosine + hydrogenphosphate <-> 2-Deoxy-D-ribose 1-phosphate + Adenine | cytosol | 2.4.2.1 | HMPREF1478_RS01165 or HMPREF1478_RS06355 | -
Purine-Nucleoside Phosphorylase (Deoxyguanosine) | Deoxyguanosine + hydrogenphosphate <-> 2-Deoxy-D-ribose 1-phosphate + Guanine | cytosol | 2.4.2.1, 2.4.2.4 | HMPREF1478_RS06355 or HMPREF1478_RS01165 | -
Purine-Nucleoside Phosphorylase (Guanosine) | Guanosine + hydrogenphosphate <-> Guanine + alpha-D-Ribose 1-phosphate | cytosol | 2.4.2.1, 2.4.2.15 | HMPREF1478_RS06355 or HMPREF1478_RS01165 | -
5-Nucleotidase (IMP) | Water + IMP -> Inosine + hydrogenphosphate | cytosol | 3.1.3.5, 3.1.3.99 | HMPREF1478_RS03525 or HMPREF1478_RS01210 or HMPREF1478_RS01205 | -
xanthine phosphoribosyltransferase | 5-Phospho-alpha-D-ribose 1-diphosphate + Xanthine -> Diphosphate + Xanthosine 5-phosphate | cytosol | 2.4.2.22, 2.4.2.8 | HMPREF1478_RS04745 or HMPREF1478_RS04015 | -

Genes: HMPREF1478_RS00575, HMPREF1478_RS00570, HMPREF1478_RS07930, HMPREF1478_RS05995, HMPREF1478_RS03525, HMPREF1478_RS01210, HMPREF1478_RS01205, HMPREF1478_RS01165, HMPREF1478_RS06355, HMPREF1478_RS04745, HMPREF1478_RS04015

Subsystem: Purine catabolism